Organism: Pedobacter duraquae. Proteins placed by automatic annotation (unreviewed entries).

Sub-pathway: 5-aminolevulinate from L-glutamyl-tRNA(Glu)
Step 1 of 2: glutamyl-tRNA reductase (EC 1.2.1.70). Genes: hemA (CLV32_2219, A0A4R6IM47)
  (S)-4-amino-5-oxopentanoate + tRNA(Glu) + NADP(+) = L-glutamyl-tRNA(Glu) + NADPH + H(+) [RHEA:12344]
Step 2 of 2: glutamate-1-semialdehyde 2,1-aminomutase (EC 5.4.3.8). Genes: hemL (CLV32_2216, A0A4R6IM72)
  (S)-4-amino-5-oxopentanoate = 5-aminolevulinate [RHEA:14265]

Sub-pathway: coproporphyrinogen-III from 5-aminolevulinate
Step 1 of 4: porphobilinogen synthase (EC 4.2.1.24). Genes: CLV32_2217 (A0A4V6PSF1)
  2 5-aminolevulinate = porphobilinogen + 2 H2O + H(+) [RHEA:24064]
Step 4 of 4: uroporphyrinogen decarboxylase (EC 4.1.1.37). Genes: hemE (CLV32_2212, A0A4R6IM64)
  uroporphyrinogen III + 4 H(+) = coproporphyrinogen III + 4 CO2 [RHEA:19865]

Sub-pathway: protoporphyrinogen-IX from coproporphyrinogen-III (AdoMet route)
Step 1 of 1: coproporphyrinogen dehydrogenase (EC 1.3.98.3). Genes: CLV32_1111 (A0A4V3C470)
  coproporphyrinogen III + 2 S-adenosyl-L-methionine = protoporphyrinogen IX + 2 5'-deoxyadenosine + 2 L-methionine + 2 CO2 [RHEA:15425]

Sub-pathway: protoporphyrin-IX from protoporphyrinogen-IX
Step 1 of 1. Genes: CLV32_2211 (A0A4R6IM51)
  protoporphyrinogen IX + 3 A = protoporphyrin IX + 3 AH2 [RHEA:62000]

Pathway: protoporphyrin-IX biosynthesis (porphyrin-containing compound metabolism) in Pedobacter duraquae.
